Organism: Pseudopedobacter saltans DSM 12145. Proteins placed by automatic annotation (unreviewed entries).

Sub-pathway: pyridoxine 5'-phosphate from D-erythrose 4-phosphate
Step 3 of 5: phosphoserine transaminase (EC 2.6.1.52). Genes: serC (Pedsa_1000, F0SAX6)
  O-phospho-L-serine + 2-oxoglutarate = 3-phosphooxypyruvate + L-glutamate [RHEA:14329]
  4-(phosphooxy)-L-threonine + 2-oxoglutarate = (R)-3-hydroxy-2-oxo-4-phosphooxybutanoate + L-glutamate [RHEA:16573]
Step 5 of 5: pyridoxine 5'-phosphate synthase (EC 2.6.99.2). Genes: pdxJ (Pedsa_2375, F0SDZ7)
  3-amino-2-oxopropyl phosphate + 1-deoxy-D-xylulose 5-phosphate = pyridoxine 5'-phosphate + phosphate + 2 H2O + H(+) [RHEA:15265]

Pathway: pyridoxine 5'-phosphate biosynthesis (cofactor biosynthesis) in Pseudopedobacter saltans DSM 12145.
